Organism: Gloeocapsopsis dulcis AAB1, genome GCA_032163395.1 (Cyanobacteriota); 8 of 13 orthologous groups of one pathway present.

- PanB, Ketopantoate hydroxymethyltransferase (COG0413; EC 2.1.2.11): P0S91_13350 (WNN87325.1, 258 aa)
  (6R)-5,10-methylene-5,6,7,8-tetrahydrofolate + 3-methyl-2-oxobutanoate + H2O = 2-dehydropantoate + (6S)-5,6,7,8-tetrahydrofolate
- PanE, Ketopantoate reductase (COG1893; EC 1.1.1.169): P0S91_07745 (WNN90956.1, 324 aa)
  (R)-pantoate + NADP(+) = 2-dehydropantoate + NADPH + H(+)
- PanD, Aspartate 1-decarboxylase (COG0853; EC 4.1.1.11): P0S91_17295 (WNN88043.1, 127 aa)
  L-aspartate + H(+) = beta-alanine + CO2
- GadA, Aspartate 1-decarboxylase (COG0076; EC 4.1.1.11): P0S91_25855 (WNN92285.1, 548 aa)
  L-aspartate + H(+) = beta-alanine + CO2
- PanC, Pantothenate synthetase (pantoate--beta-alanine ligase, AMP-forming) (COG0414; EC 6.3.2.1): P0S91_17985 (WNN92006.1, 526 aa)
  (R)-pantoate + beta-alanine + ATP = (R)-pantothenate + AMP + diphosphate + H(+)
- CoaBC, Phosphopantothenoylcysteine synthetase (COG0452; EC 4.1.1.36;EC 6.3.2.5): P0S91_04755 (WNN90407.1, 415 aa)
  N-[(R)-4-phosphopantothenoyl]-L-cysteine + H(+) = (R)-4'-phosphopantetheine + CO2; (R)-4'-phosphopantothenate + L-cysteine + CTP = N-[(R)-4-phosphopantothenoyl]-L-cysteine + CMP + diphosphate + H(+)
- CoaD, Phosphopantetheine adenylyltransferase (COG0669; EC 2.7.7.3): P0S91_15140 (WNN87648.1, 160 aa)
  (R)-4'-phosphopantetheine + ATP + H(+) = 3'-dephospho-CoA + diphosphate
- CoaE, Dephospho-CoA kinase (COG0237; EC 2.7.1.24): P0S91_08140 (WNN91034.1, 200 aa)
  3'-dephospho-CoA + ATP = ADP + CoA + H(+)
Not found in this genome: aPPS (COG1701), CoaA (COG1072), PanK (COG5146), PoK (COG1829), CAB4 (COG1019)

Pathway or system: Pantothenate/CoA biosynthesis.
